LPS core biosynthesis in Streptomyces lasalocidi

Class: Bacterial outer membrane biogenesis. Proteins placed by automatic annotation (unreviewed entries).

Member: D-glycero-beta-D-manno-heptose 1-phosphate adenylyltransferase (EC 2.7.7.70). Genes: rfaE2 (E4U91_27625, A0A4U5WQ84)
  D-glycero-beta-D-manno-heptose 1-phosphate + ATP + H(+) = ADP-D-glycero-beta-D-manno-heptose + diphosphate [RHEA:27465]
